D-Amino acid metabolism - Halorubrum sp. PV6
KEGG pathway halp00470
Organism: Halorubrum sp. PV6 (Prokaryotes > Archaea > Methanobacteriota > Halorubrum)
Projected from a reference pathway through KEGG orthologs, so not all of it need apply to this organism.
Class: Metabolism > Metabolism of other amino acids

Reactions
D-Glutamine => D-Glutamate. D-Glutamine + H2O <=> D-Glutamate + Ammonia (R01579, EC 3.5.1.2). Catalysed by phosphoribosylformylglycinamidine synthase subunit PurQ / glutaminase: DOS48_06040.
D-Glutamate => N-Acetyl-D-glutamate. D-Glutamate + Acetyl-CoA <=> N-Acetyl-D-glutamate + CoA (R13096, EC 2.3.1.-). Catalysed by D-glutamate N-acetyltransferase: DOS48_07820.
N-Acetyl-D-glutamate <=> N-Acetyl-L-glutamate (R13097, EC 5.1.1.25). Catalysed by L-Ala-D/L-Glu epimerase / N-acetyl-D-glutamate racemase: DOS48_07825.
LL-2,6-Diaminoheptanedioate <=> meso-2,6-Diaminoheptanedioate (R02735, EC 5.1.1.7). Catalysed by diaminopimelate epimerase: dapF (DOS48_03200).
meso-2,6-Diaminoheptanedioate => L-Lysine. meso-2,6-Diaminoheptanedioate <=> L-Lysine + CO2 (R00451, EC 4.1.1.20). Catalysed by diaminopimelate decarboxylase: lysA (DOS48_03195).

Compounds on the reference map, across all species
Pyruvate; L-Glutamate; 2-Oxoglutarate; Oxaloacetate; Glycine; L-Alanine; L-Lysine; L-Aspartate; L-Arginine; L-Glutamine; L-Serine; L-Methionine; L-Ornithine; L-Phenylalanine; Acetaldehyde; L-Cysteine; D-Alanine; Putrescine; L-Histidine; L-Proline; Phenylpyruvate; L-Threonine; D-Glutamate; D-Aspartate; 5-Aminopentanoate; 2,5-Dioxopentanoate; D-Ornithine; N-Acetyl-L-glutamate; LL-2,6-Diaminoheptanedioate; meso-2,6-Diaminoheptanedioate; UDP-N-acetylmuramoyl-L-alanyl-D-glutamate; D-Lysine; D-Serine; D-Proline; D-Arginine; D-Cysteine; D-Glutamine; D-Threonine; D-Methionine; D-Alanyl-D-alanine; 5-Amino-2-oxopentanoic acid; Hydroxyproline; 4-Methylthio-2-oxobutanoic acid; Bacitracin; Cadaverine; D-Lombricine; 5-Oxo-D-proline; D-Phenylalanine; N-Phospho-D-lombricine; 6-Amino-2-oxohexanoate; 2-Amino-4-oxopentanoic acid; cis-4-Hydroxy-D-proline; 1-Pyrroline-2-carboxylate; 5-Guanidino-2-oxopentanoate; 5-D-Glutamyl-D-glutamyl-peptide; (2R,4S)-2,4-Diaminopentanoate; O-D-Alanyl-poly(ribitol phosphate); 1-Pyrroline-4-hydroxy-2-carboxylate; D-Alanyl-alanyl-poly(glycerolphosphate); (2R,5S)-2,5-Diaminohexanoate; N-Acetyl-D-phenylalanine; 2-Amino-5-oxohexanoate; Linatine; 2-Oxo-4-hydroxy-5-aminovalerate; Pyrrole-2-carboxylate; D-Histidine; Staphylopine; (2S)-2-Amino-4-{[(1R)-1-carboxy-2-(1H-imidazol-4-yl)ethyl]amino}butanoate; N-Acetyl-D-glutamate

Related pathways
Glycolysis / Gluconeogenesis; Citrate cycle (TCA cycle); Alanine, aspartate and glutamate metabolism; Glycine, serine and threonine metabolism; Cysteine and methionine metabolism; Lysine biosynthesis; Lysine degradation; Arginine and proline metabolism; Histidine metabolism; Phenylalanine metabolism; Pyruvate metabolism
